Pyruvate metabolism in Aeromicrobium choanae 9H 4
Subsystem of EMBL GEMs Aeromicrobium choanae 9H 4, a genome-scale metabolic model of Aeromicrobium choanae 9H 4. It holds 7 reactions and 8 genes.
The model file names no subsystems; reactions are grouped by the subsystem or pathway that their identifiers have in BiGG, VMH, KEGG or MetaCyc, so a group may be only a fragment of its pathway.

1. Acetyl-CoA synthetase, EC 6.2.1.1
   Acetate + ATP + CoA => Acetyl-CoA + AMP + Diphosphate  (cytosol)
   Genes: WP_078699526.1 or WP_078699544.1 or WP_078701328.1

2. Succinyl-CoA:acetate CoA transferase, EC 2.8.3.18
   Acetate + Succinyl-CoA <=> Acetyl-CoA + Succinate  (cytosol)
   Genes: WP_078700802.1

3. Aldose reductase (acetol)
   Acetol + H+ + NADPH => (S)-Propane-1,2-diol + NADP+  (cytosol)

4. Oxaloacetate decarboxylase, EC 4.1.1.3
   H+ + Oxaloacetate => CO2 + Pyruvate  (cytosol)
   Genes: WP_078700372.1

5. Pyruvate decarboxylase, EC 4.1.1.1
   H+ + Pyruvate => Acetaldehyde + CO2  (cytosol)
   Genes: WP_078699773.1

6. Alcohol dehydrogenase  reverse rxn  acetaldehyde   ethanol, EC 1.1.1.71
   Acetaldehyde + H+ + NADH => Ethanol + NAD+  (cytosol)
   Genes: WP_078701250.1 or WP_078701477.1

7. Alcohol dehydrogenase (ethanol), EC 1.1.1.71
   Ethanol + NAD+ <=> Acetaldehyde + H+ + NADH  (cytosol)
   Genes: WP_078701250.1 or WP_078701477.1